One subsystem of AGORA2 Eggerthellaceae bacterium AT8, a genome-scale metabolic model of Eggerthellaceae bacterium AT8, version 2.01: 3 reactions and 9 genes.

- NAD+ + Prephenate → 3-(4-hydroxyphenyl)pyruvate + CO2 + NADH in the cytosol. prephenate dehydrogenase (EC 1.3.1.12), encoded by BN3270_RS06840 or (BN3270_RS06835 or BN3270_RS03685).
- 2-Oxoglutarate + L-tyrosine ⇌ 3-(4-hydroxyphenyl)pyruvate + L-glutamate in the cytosol. Tyrosine Transaminase (EC 2.6.1.1, 2.6.1.5, 2.6.1.57, 2.6.1.9), encoded by (BN3270_RS00555 or BN3270_RS00480 or BN3270_RS02950 or BN3270_RS05320) or BN3270_RS00480 or BN3270_RS00480 or (BN3270_RS02955 or BN3270_RS00585).
- NADP+ + Prephenate → 3-(4-hydroxyphenyl)pyruvate + CO2 + NADPH in the cytosol. PrephenateNADP+ oxidoreductase(decarboxylating) (EC 1.3.1.13), encoded by BN3270_RS06840.

Subsystem: Tyrosine metabolism